Polypeptide chain elongation in Lacunisphaera limnophila

Class: Protein biosynthesis. Proteins placed by automatic annotation (unreviewed entries).

Other members. Genes: efp (Verru16b_03543, A0A1D8AZZ3)
